# Protein translocation > endoplasmic reticulum > co-translational insertion system

Organism: Lactuca sativa
Source: MapMan bin assignment (PLAZA 5.0)

Protein translocation > endoplasmic reticulum > co-translational insertion system > SRP (signal recognition particle) complex (8):
Lsat_1_v5_gn_5_186641, Lsat_1_v5_gn_1_34301, Lsat_1_v5_gn_3_138061, Lsat_1_v5_gn_3_12780, Lsat_1_v5_gn_6_83381, Lsat_1_v5_gn_4_87641, Lsat_1_v5_gn_2_96961, Lsat_1_v5_gn_4_84600

Protein translocation > endoplasmic reticulum > co-translational insertion system > SRP (signal recognition particle) receptor complex (9):
Lsat_1_v5_gn_5_52981, Lsat_1_v5_gn_9_116520, Lsat_1_v5_gn_9_62381, Lsat_1_v5_gn_5_70981, Lsat_1_v5_gn_6_83720, Lsat_1_v5_gn_1_93060, Lsat_1_v5_gn_2_81960, Lsat_1_v5_gn_1_119941, Lsat_1_v5_gn_8_63581

Protein translocation > endoplasmic reticulum > co-translational insertion system > Sec61 subcomplex (7):
Lsat_1_v5_gn_1_111600 Lsat_1_v5_gn_2_93141 Lsat_1_v5_gn_4_44381 Lsat_1_v5_gn_5_12521 Lsat_1_v5_gn_4_49221 Lsat_1_v5_gn_7_10180 Lsat_1_v5_gn_6_46540

Protein translocation > endoplasmic reticulum > co-translational insertion system > accessory component Sec62 (2):
- Lsat_1_v5_gn_2_31060
- Lsat_1_v5_gn_6_26200

Protein translocation > endoplasmic reticulum > co-translational insertion system > accessory component Sec63 (2):
Lsat_1_v5_gn_2_22661, Lsat_1_v5_gn_9_56821

Protein translocation > endoplasmic reticulum > co-translational insertion system > accessory component TPR7 (2):
- Lsat_1_v5_gn_2_35581
- Lsat_1_v5_gn_3_115221

Identifier: 23.3.1
Parent bin: Protein translocation > endoplasmic reticulum
Child terms with annotated genes: Protein translocation > endoplasmic reticulum > co-translational insertion system > SRP (signal recognition particle) complex (8); Protein translocation > endoplasmic reticulum > co-translational insertion system > SRP (signal recognition particle) receptor complex (9); Protein translocation > endoplasmic reticulum > co-translational insertion system > Sec61 subcomplex (7); Protein translocation > endoplasmic reticulum > co-translational insertion system > accessory component Sec62 (2); Protein translocation > endoplasmic reticulum > co-translational insertion system > accessory component Sec63 (2); Protein translocation > endoplasmic reticulum > co-translational insertion system > accessory component TPR7 (2)
